IMP biosynthesis via salvage pathway in Wenjunlia vitaminophila

Class: Purine metabolism. Proteins placed by automatic annotation (unreviewed entries).

Sub-pathway: IMP from hypoxanthine
Step 1 of 1: hypoxanthine phosphoribosyltransferase (EC 2.4.2.8). Genes: AQ490_22710 (A0A0T6LS67)
  IMP + diphosphate = hypoxanthine + 5-phospho-alpha-D-ribose 1-diphosphate [RHEA:17973]
  GMP + diphosphate = guanine + 5-phospho-alpha-D-ribose 1-diphosphate [RHEA:25424]
